Tetrahydrofolate interconversion in Sinanaerobacter chloroacetimidivorans

Class: One-carbon metabolism. Proteins placed by automatic annotation (unreviewed entries).

Member: glycine hydroxymethyltransferase (EC 2.1.2.1). Genes: glyA (KCX82_13450, A0A8J7W4G1)
  (6R)-5,10-methylene-5,6,7,8-tetrahydrofolate + glycine + H2O = (6S)-5,6,7,8-tetrahydrofolate + L-serine [RHEA:15481]
Member: methylenetetrahydrofolate reductase (NADH) (EC 1.5.1.54); methylenetetrahydrofolate reductase [NAD(P)H] (EC 1.5.1.20). Genes: metF (KCX82_21330, A0A8J8B5K1)
  (6S)-5-methyl-5,6,7,8-tetrahydrofolate + NAD(+) = (6R)-5,10-methylene-5,6,7,8-tetrahydrofolate + NADH + H(+) [RHEA:19821]
Member: formate--tetrahydrofolate ligase (EC 6.3.4.3). Genes: fhs (KCX82_02430, A0A8J8AZN6), fhs (KCX82_12130, A0A8J8B1V2)
  (6S)-5,6,7,8-tetrahydrofolate + formate + ATP = (6R)-10-formyltetrahydrofolate + ADP + phosphate [RHEA:20221]
Member: methenyltetrahydrofolate cyclohydrolase (EC 3.5.4.9); methylenetetrahydrofolate dehydrogenase (NADP(+)) (EC 1.5.1.5). Genes: folD (KCX82_02420, A0A8J7VXW7), folD (KCX82_12140, A0A8J8B2D2)
  (6R)-5,10-methenyltetrahydrofolate + H2O = (6R)-10-formyltetrahydrofolate + H(+) [RHEA:23700]
  (6R)-5,10-methylene-5,6,7,8-tetrahydrofolate + NADP(+) = (6R)-5,10-methenyltetrahydrofolate + NADPH [RHEA:22812]
